Pathway: Mycolic acid biosynthesis - Methylococcus geothermalis
KEGG pathway metu00074
Organism: Methylococcus geothermalis (Prokaryotes > Bacteria > other Gammaproteobacteria > Methylococcus)
Derived from the reference map by orthology, which does not show that the pathway is active here.
Only part of this genome's gene assignments is listed here.
Class: Metabolism > Lipid metabolism

[Reactions]
* Malonyl-CoA + Acyl-carrier protein => Malonyl-[acyl-carrier protein]. Malonyl-CoA + Acyl-carrier protein <=> CoA + Malonyl-[acyl-carrier protein] (R01626, EC 2.3.1.39). Catalysed by [acyl-carrier-protein] S-malonyltransferase: fabD (GNH96_07140).
